Non-phosphorylated Entner-Doudoroff pathway in Lonsdalea britannica 477

Genome GCF_003515985.1 (Gammaproteobacteria); 5 of 11 orthologous groups present.

- Gld, Glucose 1-dehydrogenase (COG2303; EC 1.1.5.9): CKQ53_RS00915 (WP_094118394.1, 491 aa)
- GntK, Gluconate kinase (COG3265; EC 2.7.1.12): CKQ53_RS08745 (WP_085652229.1, 173 aa)
- Gad, Gluconate dehydratase (COG4948; EC 4.2.1.39): CKQ53_RS05845 (WP_085650744.1, 321 aa), CKQ53_RS17320 (WP_118895232.1, 326 aa)
- CutC, Glyceraldehyde dehydrogenase small chain (COG2080; EC 1.2.99.8): CKQ53_RS16555 (WP_094117441.1, 152 aa)
- GarK, Glycerate 2-kinase (COG1929; EC 2.7.1.165): CKQ53_RS02175 (WP_244200991.1, 291 aa), CKQ53_RS18635 (WP_244200990.1, 96 aa)
Not found in this genome: Gdh (COG1063), Gnl (COG3386), GntF (COG1070), CutA (COG1529), CutB (COG1319), GckA (COG2379)
